# RNA biosynthesis > transcriptional regulation > NIN-like  transcription factor superfamily > transcription factor (NLP)

Organism: Zea mays
Source: MapMan bin assignment (PLAZA 5.0)

Genes assigned to this bin (12):
LOC100191188 LOC100278991 LOC100285205 LOC100381753 LOC100383982 LOC103631026 LOC103633146 LOC103635017 LOC103646273 LOC103649534 NLP2_3 Zm00001eb093060

Identifier: 15.5.6.2
Parent bin: RNA biosynthesis > transcriptional regulation > NIN-like  transcription factor superfamily
